One subsystem of AGORA2 Parabacteroides gordonii DSM 23371, a genome-scale metabolic model of Parabacteroides gordonii DSM 23371, version 2.01: 13 reactions and 7 genes.
Reactions are grouped by the subsystem they have in other AGORA2 strains.

1. 1-deoxy-D-xylulose 5-phosphate synthase, EC 4.1.3.37
   Glyceraldehyde 3-phosphate + H+ + Pyruvate => CO2 + 1-deoxy-D-xylulose 5-phosphate  (cytoplasm)
   Genes: g.207225.CDS.2825
   MetaNetX MNXR55306

2. 1-deoxy-D-xylulose reductoisomerase, reversible, EC 1.1.1.267
   1-deoxy-D-xylulose 5-phosphate + H+ + NADPH <=> 2-C-methyl-D-erythritol 4-phosphate + NADP+  (cytoplasm)
   Genes: g.207225.CDS.1836
   MetaNetX MNXR1818

3. 2-C-methyl-D-erythritol 4-phosphate cytidylyltransferase, EC 2.7.7.60
   2-C-methyl-D-erythritol 4-phosphate + CTP + H+ => 4-(cytidine 5-diphospho)-2-C-methyl-D-erythritol + Diphosphate  (cytoplasm)
   Genes: g.207225.CDS.4554
   MetaNetX MNXR69431

4. 4-(cytidine 5-diphospho)-2-C-methyl-D-erythritol kinase, EC 2.7.1.148
   4-(cytidine 5-diphospho)-2-C-methyl-D-erythritol + ATP => 2-phospho-4-(cytidine 5-diphospho)-2-C-methyl-D-erythritol + ADP + H+  (cytoplasm)
   Genes: g.207225.CDS.196
   MetaNetX MNXR1102

5. 2-C-methyl-D-erythritol 2,4-cyclodiphosphate synthase, EC 4.6.1.12
   2-phospho-4-(cytidine 5-diphospho)-2-C-methyl-D-erythritol => 2-C-methyl-D-erythritol 2,4-cyclodiphosphate + CMP  (cytoplasm)
   Genes: g.207225.CDS.2088
   MetaNetX MNXR3474

6. 2C-methyl-D-erythritol 2,4 cyclodiphosphate dehydratase, EC 1.17.7.1
   2-C-methyl-D-erythritol 2,4-cyclodiphosphate + NADH => 1-hydroxy-2-methyl-2-(E)-butenyl 4-diphosphate + H2O + NAD+  (cytoplasm)
   Genes: g.207225.CDS.1738
   MetaNetX MNXR55700

7. 1-hydroxy-2-methyl-2-(E)-butenyl 4-diphosphate reductase (dmpp), EC 1.17.1.2
   1-hydroxy-2-methyl-2-(E)-butenyl 4-diphosphate + H+ + NADH => Dimethylallyl diphosphate + H2O + NAD+  (cytoplasm)
   Genes: g.207225.CDS.174
   MetaNetX MNXR68731

8. 4-hydroxy-3-methylbut-2-enyl diphosphate reductase (NADP), reversible, EC 1.17.1.2
   1-hydroxy-2-methyl-2-(E)-butenyl 4-diphosphate + H+ + NADPH <=> Dimethylallyl diphosphate + H2O + NADP+  (cytoplasm)
   Genes: g.207225.CDS.174
   MetaNetX MNXR71767

9. 1-hydroxy-2-methyl-2-(E)-butenyl 4-diphosphate reductase (ipdp), EC 1.17.1.2
   1-hydroxy-2-methyl-2-(E)-butenyl 4-diphosphate + H+ + NADH => H2O + Isopentenyl diphosphate + NAD+  (cytoplasm)
   Genes: g.207225.CDS.174
   MetaNetX MNXR55660

10. all-trans-Heptaprenyltransferase, EC 2.5.1.90
   all-trans-Heptaprenyl diphosphate + Isopentenyl diphosphate => all-trans-Octaprenyl diphosphate + Diphosphate  (cytoplasm)
   MetaNetX MNXR74518

11. trans-hexaprenyltranstransferase, EC 2.5.1.30
   all-trans-Hexaprenyl diphosphate + Isopentenyl diphosphate => all-trans-Heptaprenyl diphosphate + Diphosphate  (cytoplasm)
   MetaNetX MNXR69238

12. Hexaprenyl-pyrophosphate-synthase, EC 2.5.1.83
   Farnesyl diphosphate + 3 Isopentenyl diphosphate => all-trans-Hexaprenyl diphosphate + 3 Diphosphate  (cytoplasm)
   MetaNetX MNXR57406

13. isopentenyl-diphosphateNAD(P)+ oxidoreductase, EC 1.17.1.2
   1-hydroxy-2-methyl-2-(E)-butenyl 4-diphosphate + H+ + NADPH => H2O + Isopentenyl diphosphate + NADP+  (cytoplasm)
   Genes: g.207225.CDS.174
   MetaNetX MNXR57060

Subsystem: Terpenoid backbone biosynthesis